Energy Metabolism in Roseovarius tolerans DSM 11457
Subsystem of EMBL GEMs Roseovarius tolerans DSM 11457, a genome-scale metabolic model of Roseovarius tolerans DSM 11457. It holds 4 reactions and 2 genes.
The model file names no subsystems; reactions are grouped by the subsystem or pathway that their identifiers have in BiGG, VMH, KEGG or MetaCyc, so a group may be only a fragment of its pathway.

1. NADH dehydrogenase
   3 H+ [cytosol] + NADH [cytosol] + Ubiquinone [cytosol] => NAD+ [cytosol] + 2 H+ [extracellular space] + Ubiquinol [cytosol]
   Genes: WP_074787631.1

2. Cytochrome-c oxidase (2 protons translocated) periplasm, EC 1.9.3.1
   4 H+ [cytosol] + 0.5 O2 [cytosol] + 2 Ferrocytochrome C [cytosol] => H2O [cytosol] + 2 H+ [periplasm] + 2 Ferricytochrome c [cytosol]

3. Cytochrome b Cytochrome c electron transfer
   Ferrocytochrome c C42H53FeN8O6S2 + Ferricytochrome c <=> Ferricytochrome b + Ferrocytochrome C  (cytosol)
   Genes: WP_074784684.1

4. Cytochrome b Menaquinone oxidoreductase
   Menaquinol 8 [cytosol] + 2 Ferricytochrome b [cytosol] => Menaquinone 8 [cytosol] + 2 H+ [periplasm] + 2 Ferrocytochrome c C42H53FeN8O6S2 [cytosol]

Genes: WP_074784684.1, WP_074787631.1